Hydrogen sulfide biosynthesis in Marinobacter profundi

Class: Sulfur metabolism. Proteins placed by automatic annotation (unreviewed entries).

Sub-pathway: sulfite from sulfate
Step 1 of 3: sulfate adenylyltransferase (EC 2.7.7.4). Genes: cysD (CLH61_13740, A0A2G1UIP7), cysN (CLH61_13735, A0A2G1UIU2)
  sulfate + ATP + H(+) = adenosine 5'-phosphosulfate + diphosphate [RHEA:18133]
